Organism: Saccharum spontaneum
Source: MapMan bin assignment (PLAZA 5.0) (part 3 of 3)

Phosphorylation, continued:
Sspon.05G0003950-1A, Sspon.05G0003950-2D, Sspon.05G0003960-1A, Sspon.05G0004550-1A, Sspon.05G0004550-2B, Sspon.05G0004550-3C, Sspon.05G0004550-4D, Sspon.05G0004600-2B, Sspon.05G0004620-1A, Sspon.05G0004630-1A, Sspon.05G0004630-1P, Sspon.05G0004630-2C, Sspon.05G0004630-2P, Sspon.05G0004630-3D, Sspon.05G0004670-1A, Sspon.05G0004670-2C, Sspon.05G0004670-3D, Sspon.05G0004750-1A, Sspon.05G0004750-2B, Sspon.05G0004920-1A, Sspon.05G0004920-2B, Sspon.05G0005360-1A, Sspon.05G0005370-2B, Sspon.05G0005430-3D, Sspon.05G0005890-1A,
Sspon.05G0005890-2B, Sspon.05G0005890-3C, Sspon.05G0005890-4D, Sspon.05G0005970-1A, Sspon.05G0005970-2B, Sspon.05G0005970-3C, Sspon.05G0005970-4D, Sspon.05G0006120-1P, Sspon.05G0006120-2P, Sspon.05G0006120-3C, Sspon.05G0006120-4D, Sspon.05G0006280-1A, Sspon.05G0006280-1P, Sspon.05G0006280-2B, Sspon.05G0006280-2P, Sspon.05G0006280-3C, Sspon.05G0006280-4D, Sspon.05G0006360-1A, Sspon.05G0006360-2B, Sspon.05G0006480-1A, Sspon.05G0006480-2B, Sspon.05G0006480-3C, Sspon.05G0006480-4D, Sspon.05G0007020-1A, Sspon.05G0007020-3C,
Sspon.05G0007020-4D, Sspon.05G0007030-1A, Sspon.05G0007310-1A, Sspon.05G0007310-2B, Sspon.05G0007310-3C, Sspon.05G0007590-1A, Sspon.05G0008010-1A, Sspon.05G0008010-2B, Sspon.05G0008010-3C, Sspon.05G0008010-4D, Sspon.05G0008090-1A, Sspon.05G0008090-2B, Sspon.05G0008220-1A, Sspon.05G0008220-2C, Sspon.05G0008380-1A, Sspon.05G0008380-2B, Sspon.05G0008380-3C, Sspon.05G0009600-1A, Sspon.05G0009600-2D, Sspon.05G0009770-1A, Sspon.05G0009770-1P, Sspon.05G0009770-2B, Sspon.05G0009770-3D, Sspon.05G0010060-1A, Sspon.05G0010340-1A,
Sspon.05G0010340-2B, Sspon.05G0010340-3C, Sspon.05G0010340-4D, Sspon.05G0010360-1A, Sspon.05G0010930-1A, Sspon.05G0010930-2B, Sspon.05G0010930-3C, Sspon.05G0011020-2B, Sspon.05G0011020-3C, Sspon.05G0011020-4D, Sspon.05G0011250-1A, Sspon.05G0011250-1P, Sspon.05G0011250-2B, Sspon.05G0011250-2P, Sspon.05G0011250-3C, Sspon.05G0011620-1A, Sspon.05G0011620-2B, Sspon.05G0011630-1A, Sspon.05G0011630-2B, Sspon.05G0011630-3D, Sspon.05G0012150-1A, Sspon.05G0012150-2B, Sspon.05G0012150-3C, Sspon.05G0012300-2D, Sspon.05G0012580-1A,
Sspon.05G0012580-2B, Sspon.05G0012580-3C, Sspon.05G0012580-4D, Sspon.05G0013010-1A, Sspon.05G0013010-2B, Sspon.05G0013010-3C, Sspon.05G0013010-4D, Sspon.05G0013710-1A, Sspon.05G0013720-1A, Sspon.05G0013760-2B, Sspon.05G0013870-1A, Sspon.05G0014570-1A, Sspon.05G0014570-2B, Sspon.05G0014570-2P, Sspon.05G0014570-3C, Sspon.05G0014570-4D, Sspon.05G0014920-1A, Sspon.05G0014920-2B, Sspon.05G0014920-3D, Sspon.05G0015280-3C, Sspon.05G0015280-4D, Sspon.05G0015450-1A, Sspon.05G0015450-2B, Sspon.05G0015470-1A, Sspon.05G0015550-1A,
Sspon.05G0015550-2B, Sspon.05G0016020-1A, Sspon.05G0016180-1A, Sspon.05G0016180-2B, Sspon.05G0016180-3C, Sspon.05G0016410-1A, Sspon.05G0016410-2B, Sspon.05G0016410-4D, Sspon.05G0016440-1A, Sspon.05G0016440-2B, Sspon.05G0016440-3C, Sspon.05G0016440-4D, Sspon.05G0016490-1A, Sspon.05G0016520-1A, Sspon.05G0016520-2B, Sspon.05G0016520-3D, Sspon.05G0016550-1A, Sspon.05G0016550-2B, Sspon.05G0016550-3D, Sspon.05G0016680-1A, Sspon.05G0016680-1T, Sspon.05G0016680-2B, Sspon.05G0016680-3C, Sspon.05G0016680-4D, Sspon.05G0016770-1A,
Sspon.05G0016770-2B, Sspon.05G0016770-2P, Sspon.05G0016770-3C, Sspon.05G0016770-4D, Sspon.05G0016870-1T, Sspon.05G0016870-2B, Sspon.05G0017110-1A, Sspon.05G0017110-2C, Sspon.05G0017110-3D, Sspon.05G0017640-1A, Sspon.05G0017640-1T, Sspon.05G0017640-2B, Sspon.05G0017640-3C, Sspon.05G0017640-4D, Sspon.05G0017650-1A, Sspon.05G0018120-1A, Sspon.05G0018120-3D, Sspon.05G0018130-2C, Sspon.05G0018130-3D, Sspon.05G0018290-1A, Sspon.05G0018290-1P, Sspon.05G0018290-2B, Sspon.05G0018290-2P, Sspon.05G0018290-3C, Sspon.05G0018860-1A,
Sspon.05G0018860-2B, Sspon.05G0018860-3C, Sspon.05G0018860-4D, Sspon.05G0018890-1A, Sspon.05G0018890-1P, Sspon.05G0018890-2B, Sspon.05G0018890-4D, Sspon.05G0019040-1A, Sspon.05G0019040-2B, Sspon.05G0019040-3C, Sspon.05G0019040-4D, Sspon.05G0019060-1A, Sspon.05G0019360-1A, Sspon.05G0020210-1A, Sspon.05G0020210-1P, Sspon.05G0020210-2B, Sspon.05G0020210-2P, Sspon.05G0020210-4D, Sspon.05G0020800-1A, Sspon.05G0020800-1P, Sspon.05G0020800-2B, Sspon.05G0020800-2P, Sspon.05G0020800-3C, Sspon.05G0020800-3P, Sspon.05G0020800-4D,
Sspon.05G0020800-4P, Sspon.05G0021170-1A, Sspon.05G0021170-1P, Sspon.05G0021170-2B, Sspon.05G0021170-3C, Sspon.05G0021220-2B, Sspon.05G0021220-2P, Sspon.05G0021220-3C, Sspon.05G0021220-4D, Sspon.05G0021290-1A, Sspon.05G0021290-2B, Sspon.05G0021460-1A, Sspon.05G0021460-1P, Sspon.05G0021460-2B, Sspon.05G0021460-2P, Sspon.05G0021460-3C, Sspon.05G0021460-3P, Sspon.05G0021460-4D, Sspon.05G0021560-3D, Sspon.05G0021970-1B, Sspon.05G0021970-2C, Sspon.05G0021970-3D, Sspon.05G0022490-1B, Sspon.05G0022490-1P, Sspon.05G0022780-1B,
Sspon.05G0022790-1B, Sspon.05G0022800-1B, Sspon.05G0022810-1B, Sspon.05G0022810-1P, Sspon.05G0022810-2C, Sspon.05G0022840-1B, Sspon.05G0022850-1B, Sspon.05G0022850-1P, Sspon.05G0022860-1B, Sspon.05G0022860-2C, Sspon.05G0022880-1B, Sspon.05G0022880-2C, Sspon.05G0022910-1B, Sspon.05G0022920-1B, Sspon.05G0022920-1P, Sspon.05G0022920-2D, Sspon.05G0022920-2P, Sspon.05G0022960-3D, Sspon.05G0022970-1B, Sspon.05G0022970-2C, Sspon.05G0022970-3D, Sspon.05G0022980-1B, Sspon.05G0022980-1P, Sspon.05G0022980-2D, Sspon.05G0022990-1B,
Sspon.05G0023020-1B, Sspon.05G0023020-2C, Sspon.05G0024520-1B, Sspon.05G0024520-2D, Sspon.05G0024530-1B, Sspon.05G0024530-2C, Sspon.05G0024530-3D, Sspon.05G0024700-1B, Sspon.05G0024700-2C, Sspon.05G0024700-3D, Sspon.05G0024930-1B, Sspon.05G0024930-2C, Sspon.05G0025220-2C, Sspon.05G0025670-2D, Sspon.05G0025800-1B, Sspon.05G0025880-1B, Sspon.05G0026770-1B, Sspon.05G0026770-1P, Sspon.05G0026770-2C, Sspon.05G0026770-3D, Sspon.05G0027640-1B, Sspon.05G0027640-2C, Sspon.05G0027640-3D, Sspon.05G0027790-1B, Sspon.05G0027790-1P,
Sspon.05G0027790-2C, Sspon.05G0028120-1B, Sspon.05G0028120-3D, Sspon.05G0028150-2C, Sspon.05G0028240-2C, Sspon.05G0028390-1B, Sspon.05G0028390-2C, Sspon.05G0028420-2C, Sspon.05G0028430-2C, Sspon.05G0028560-1B, Sspon.05G0028560-1T, Sspon.05G0028560-3D, Sspon.05G0028630-1B, Sspon.05G0028630-2D, Sspon.05G0028690-1B, Sspon.05G0028690-1P, Sspon.05G0028690-2C, Sspon.05G0028690-3D, Sspon.05G0029300-1B, Sspon.05G0029550-1B, Sspon.05G0029580-1B, Sspon.05G0029580-3D, Sspon.05G0029800-1B, Sspon.05G0029920-1B, Sspon.05G0030220-3D,
Sspon.05G0030560-1B, Sspon.05G0031080-1C, Sspon.05G0031100-1C, Sspon.05G0031100-2D, Sspon.05G0032200-1C, Sspon.05G0032410-2D, Sspon.05G0032660-1C, Sspon.05G0034230-1C, Sspon.05G0034590-1C, Sspon.05G0034740-1C, Sspon.05G0034870-1C, Sspon.05G0035460-1C, Sspon.05G0035460-2D, Sspon.05G0035650-1C, Sspon.05G0035660-1C, Sspon.05G0035680-2D, Sspon.05G0035840-1C, Sspon.05G0036030-1C, Sspon.05G0036860-1D, Sspon.05G0036860-1P, Sspon.05G0037060-1D, Sspon.05G0037650-1D, Sspon.05G0037790-1D, Sspon.05G0039170-1D, Sspon.05G0039740-1D,
Sspon.05G0039850-1D, Sspon.06G0000350-1A, Sspon.06G0000360-1A, Sspon.06G0000370-1A, Sspon.06G0000400-1A, Sspon.06G0001300-2B, Sspon.06G0001630-1A, Sspon.06G0001630-2C, Sspon.06G0001870-1P, Sspon.06G0001870-1T, Sspon.06G0001870-2B, Sspon.06G0001870-2P, Sspon.06G0001870-3C, Sspon.06G0001910-1A, Sspon.06G0001910-2B, Sspon.06G0001910-3C, Sspon.06G0001910-4D, Sspon.06G0002090-1A, Sspon.06G0002090-2B, Sspon.06G0002090-3C, Sspon.06G0002340-2B, Sspon.06G0002340-3C, Sspon.06G0002340-4D, Sspon.06G0002860-1A, Sspon.06G0002860-2C,
Sspon.06G0002860-3D, Sspon.06G0003120-1A, Sspon.06G0003120-3C, Sspon.06G0003300-1A, Sspon.06G0003300-3C, Sspon.06G0003350-1A, Sspon.06G0003350-2B, Sspon.06G0003350-3C, Sspon.06G0003350-4D, Sspon.06G0004330-1A, Sspon.06G0004330-2D, Sspon.06G0004620-1A, Sspon.06G0004620-2C, Sspon.06G0004620-3D, Sspon.06G0005170-2B, Sspon.06G0005170-3C, Sspon.06G0005170-4D, Sspon.06G0005180-1A, Sspon.06G0005270-3D, Sspon.06G0005450-1A, Sspon.06G0005450-1P, Sspon.06G0005450-2B, Sspon.06G0005450-3D, Sspon.06G0005650-1A, Sspon.06G0005650-1P,
Sspon.06G0005650-2B, Sspon.06G0005650-3C, Sspon.06G0005650-4D, Sspon.06G0006160-3D, Sspon.06G0006430-1A, Sspon.06G0006430-2B, Sspon.06G0006430-3C, Sspon.06G0006430-4D, Sspon.06G0007270-1P, Sspon.06G0007270-3C, Sspon.06G0007320-1A, Sspon.06G0007390-1A, Sspon.06G0007390-2B, Sspon.06G0007390-4D, Sspon.06G0007630-1A, Sspon.06G0007630-2C, Sspon.06G0007630-3D, Sspon.06G0007950-1A, Sspon.06G0007950-2C, Sspon.06G0008260-1A, Sspon.06G0008260-3C, Sspon.06G0008980-3D, Sspon.06G0009020-1A, Sspon.06G0009020-2B, Sspon.06G0009020-3C,
Sspon.06G0009040-2D, Sspon.06G0009060-1A, Sspon.06G0009370-1A, Sspon.06G0010170-1A, Sspon.06G0010170-1P, Sspon.06G0010170-2C, Sspon.06G0010170-2P, Sspon.06G0010170-3D, Sspon.06G0010230-1A, Sspon.06G0010230-1P, Sspon.06G0010230-2B, Sspon.06G0010230-2P, Sspon.06G0010230-3C, Sspon.06G0010230-4D, Sspon.06G0011550-1A, Sspon.06G0011550-1P, Sspon.06G0011550-2B, Sspon.06G0011550-2P, Sspon.06G0011760-2B, Sspon.06G0012370-1A, Sspon.06G0012370-2B, Sspon.06G0012370-3C, Sspon.06G0012370-4D, Sspon.06G0012530-2D, Sspon.06G0012700-1A,
Sspon.06G0012700-2B, Sspon.06G0012700-3C, Sspon.06G0012700-4D, Sspon.06G0013010-1A, Sspon.06G0013010-1T, Sspon.06G0013010-2B, Sspon.06G0013010-3C, Sspon.06G0013010-4D, Sspon.06G0013190-1A, Sspon.06G0013190-1P, Sspon.06G0013190-2C, Sspon.06G0013190-3D, Sspon.06G0014600-1A, Sspon.06G0014600-2C, Sspon.06G0015250-2B, Sspon.06G0015250-3C, Sspon.06G0015250-4D, Sspon.06G0015440-2C, Sspon.06G0015500-3C, Sspon.06G0015600-1A, Sspon.06G0015600-2B, Sspon.06G0015600-3C, Sspon.06G0016110-1A, Sspon.06G0016110-2B, Sspon.06G0016110-3C,
Sspon.06G0016610-1A, Sspon.06G0016870-1A, Sspon.06G0016880-1A, Sspon.06G0016880-1P, Sspon.06G0016880-2B, Sspon.06G0016890-1A, Sspon.06G0017320-3D, Sspon.06G0017510-1A, Sspon.06G0017910-1A, Sspon.06G0018250-2C, Sspon.06G0018560-1A, Sspon.06G0018560-2B, Sspon.06G0019310-1B, Sspon.06G0019310-2D, Sspon.06G0019440-1B, Sspon.06G0019440-1P, Sspon.06G0019440-2C, Sspon.06G0019440-3D, Sspon.06G0019650-1B, Sspon.06G0019650-2D, Sspon.06G0019720-1B, Sspon.06G0019780-2C, Sspon.06G0019780-3D, Sspon.06G0019790-1B, Sspon.06G0019790-1P,
Sspon.06G0019790-2C, Sspon.06G0019790-3D, Sspon.06G0020880-1B, Sspon.06G0020880-1P, Sspon.06G0020880-2D, Sspon.06G0022360-1B, Sspon.06G0022360-2C, Sspon.06G0022370-1B, Sspon.06G0022900-1B, Sspon.06G0024030-1B, Sspon.06G0024030-2C, Sspon.06G0024040-1B, Sspon.06G0024110-3D, Sspon.06G0025450-1B, Sspon.06G0025450-2D, Sspon.06G0025590-1B, Sspon.06G0026520-2C, Sspon.06G0027520-1B, Sspon.06G0027520-2D, Sspon.06G0027560-1B, Sspon.06G0028110-1P, Sspon.06G0028110-2D, Sspon.06G0030560-1C, Sspon.06G0030590-1C, Sspon.06G0031510-1C,
Sspon.06G0031510-1T, Sspon.06G0031510-2D, Sspon.06G0032790-1D, Sspon.06G0033070-1D, Sspon.06G0035130-1D, Sspon.06G0035140-1D, Sspon.06G0035310-1D, Sspon.06G0035330-1D, Sspon.06G0035390-1D, Sspon.06G0036190-1D, Sspon.07G0000130-1A, Sspon.07G0000130-1P, Sspon.07G0000130-2B, Sspon.07G0000130-3D, Sspon.07G0000220-1A, Sspon.07G0000220-1P, Sspon.07G0000220-2B, Sspon.07G0000220-2P, Sspon.07G0000220-3C, Sspon.07G0000340-1A, Sspon.07G0000340-3C, Sspon.07G0000400-1A, Sspon.07G0000400-2C, Sspon.07G0000400-3D, Sspon.07G0000430-1A,
Sspon.07G0000520-1A, Sspon.07G0000740-1A, Sspon.07G0000740-2B, Sspon.07G0000740-3C, Sspon.07G0000740-4D, Sspon.07G0001090-1A, Sspon.07G0001090-2B, Sspon.07G0001090-3D, Sspon.07G0001100-1T, Sspon.07G0001530-2C, Sspon.07G0001530-3D, Sspon.07G0001870-1A, Sspon.07G0001870-2D, Sspon.07G0001880-1P, Sspon.07G0001880-2B, Sspon.07G0001880-3D, Sspon.07G0001990-1A, Sspon.07G0001990-2D, Sspon.07G0002240-1A, Sspon.07G0002240-1P, Sspon.07G0002240-2P, Sspon.07G0002240-3P, Sspon.07G0002550-1A, Sspon.07G0002550-1P, Sspon.07G0002550-2B,
Sspon.07G0002550-2P, Sspon.07G0002550-3C, Sspon.07G0002550-4D, Sspon.07G0002890-1A, Sspon.07G0002890-1P, Sspon.07G0002890-2B, Sspon.07G0002940-1A, Sspon.07G0002940-1P, Sspon.07G0002940-1T, Sspon.07G0002940-2B, Sspon.07G0002940-2T, Sspon.07G0002940-3C, Sspon.07G0003250-1A, Sspon.07G0003250-1P, Sspon.07G0003540-1A, Sspon.07G0003540-1P, Sspon.07G0003550-1A, Sspon.07G0003570-1A, Sspon.07G0003910-1A, Sspon.07G0003910-2B, Sspon.07G0003910-3D, Sspon.07G0004080-1A, Sspon.07G0004080-2B, Sspon.07G0004080-4D, Sspon.07G0004410-1A,
Sspon.07G0004410-2D, Sspon.07G0004450-1A, Sspon.07G0004450-2D, Sspon.07G0004540-1A, Sspon.07G0004540-2B, Sspon.07G0004540-3C, Sspon.07G0004540-4D, Sspon.07G0004900-1A, Sspon.07G0004900-2B, Sspon.07G0004900-3D, Sspon.07G0005100-1A, Sspon.07G0005100-2B, Sspon.07G0005180-1A, Sspon.07G0005180-3C, Sspon.07G0005230-1A, Sspon.07G0005230-2B, Sspon.07G0005450-1A, Sspon.07G0005450-1P, Sspon.07G0005460-1A, Sspon.07G0005600-1A, Sspon.07G0005600-2C, Sspon.07G0005640-1A, Sspon.07G0005640-1P, Sspon.07G0005640-2C, Sspon.07G0005640-3D,
Sspon.07G0005670-2B, Sspon.07G0005680-1A, Sspon.07G0005680-3C, Sspon.07G0005930-1A, Sspon.07G0005930-2B, Sspon.07G0005930-3C, Sspon.07G0006070-1A, Sspon.07G0006080-1A, Sspon.07G0006080-1P, Sspon.07G0006080-2B, Sspon.07G0006080-2P, Sspon.07G0006080-3P, Sspon.07G0007000-1A, Sspon.07G0007000-2B, Sspon.07G0007000-3C, Sspon.07G0007000-4D, Sspon.07G0007140-1A, Sspon.07G0007140-2B, Sspon.07G0007140-3C, Sspon.07G0007140-4D, Sspon.07G0007240-1A, Sspon.07G0007910-2B, Sspon.07G0007910-3D, Sspon.07G0008640-1A, Sspon.07G0008640-2B,
Sspon.07G0008640-3D, Sspon.07G0008780-1A, Sspon.07G0008780-1T, Sspon.07G0008780-3D, Sspon.07G0009290-1A, Sspon.07G0009290-2B, Sspon.07G0010130-1A, Sspon.07G0010130-2B, Sspon.07G0010140-1A, Sspon.07G0010140-2B, Sspon.07G0010720-1A, Sspon.07G0010720-2B, Sspon.07G0010720-3C, Sspon.07G0010720-4D, Sspon.07G0010850-1A, Sspon.07G0010850-2B, Sspon.07G0010850-3C, Sspon.07G0010860-1A, Sspon.07G0010860-3C, Sspon.07G0010930-1A, Sspon.07G0010930-3D, Sspon.07G0011040-1T, Sspon.07G0011040-2B, Sspon.07G0011040-3C, Sspon.07G0011050-1A,
Sspon.07G0011050-2D, Sspon.07G0011080-1A, Sspon.07G0011080-2B, Sspon.07G0011080-3C, Sspon.07G0011140-1A, Sspon.07G0011710-1A, Sspon.07G0011710-2C, Sspon.07G0011910-3C, Sspon.07G0012010-1A, Sspon.07G0012010-3D, Sspon.07G0012280-1A, Sspon.07G0012280-2B, Sspon.07G0012280-3C, Sspon.07G0012610-1A, Sspon.07G0012610-2C, Sspon.07G0012890-2B, Sspon.07G0013000-1A, Sspon.07G0013000-2C, Sspon.07G0013000-3D, Sspon.07G0013370-1A, Sspon.07G0013370-2B, Sspon.07G0013370-3C, Sspon.07G0013370-4D, Sspon.07G0013380-2C, Sspon.07G0013510-2B,
Sspon.07G0013510-3D, Sspon.07G0013980-1A, Sspon.07G0013980-2D, Sspon.07G0014030-1P, Sspon.07G0014030-2B, Sspon.07G0014030-3C, Sspon.07G0014030-4D, Sspon.07G0014060-1A, Sspon.07G0014060-2B, Sspon.07G0014210-1A, Sspon.07G0014210-2B, Sspon.07G0014210-3C, Sspon.07G0014210-4D, Sspon.07G0014270-1A, Sspon.07G0014370-1A, Sspon.07G0014370-2B, Sspon.07G0014370-3C, Sspon.07G0014370-4D, Sspon.07G0014390-1A, Sspon.07G0014390-2B, Sspon.07G0014390-3C, Sspon.07G0014390-4D, Sspon.07G0014670-1A, Sspon.07G0014670-3D, Sspon.07G0015070-1A,
Sspon.07G0015070-1P, Sspon.07G0015070-2B, Sspon.07G0015080-2C, Sspon.07G0015100-2C, Sspon.07G0015100-3D, Sspon.07G0015120-1A, Sspon.07G0015120-2B, Sspon.07G0015140-1A, Sspon.07G0015140-2C, Sspon.07G0015140-2P, Sspon.07G0015140-3D, Sspon.07G0015190-1A, Sspon.07G0015260-1A, Sspon.07G0015260-1P, Sspon.07G0015260-2B, Sspon.07G0015260-3C, Sspon.07G0015530-1A, Sspon.07G0015790-1A, Sspon.07G0015790-1P, Sspon.07G0015790-2B, Sspon.07G0015790-3D, Sspon.07G0016130-1A, Sspon.07G0016130-2B, Sspon.07G0016760-1A, Sspon.07G0016760-1P,
Sspon.07G0016760-2B, Sspon.07G0016760-3C, Sspon.07G0016760-4D, Sspon.07G0016820-1A, Sspon.07G0016900-2C, Sspon.07G0017000-1A, Sspon.07G0017000-2B, Sspon.07G0017000-3C, Sspon.07G0017000-4D, Sspon.07G0017220-1A, Sspon.07G0017220-1P, Sspon.07G0017220-2B, Sspon.07G0017220-2P, Sspon.07G0017220-3C, Sspon.07G0017220-4D, Sspon.07G0017220-4P, Sspon.07G0017760-1A, Sspon.07G0017760-2B, Sspon.07G0017760-3C, Sspon.07G0018980-1T, Sspon.07G0018980-2B, Sspon.07G0018980-3C, Sspon.07G0018980-4D, Sspon.07G0019200-1A, Sspon.07G0019200-2B,
Sspon.07G0019200-3C, Sspon.07G0019200-4D, Sspon.07G0019250-1A, Sspon.07G0019320-1A, Sspon.07G0019420-1A, Sspon.07G0019420-1P, Sspon.07G0019420-2B, Sspon.07G0019420-3C, Sspon.07G0019590-1A, Sspon.07G0019710-1A, Sspon.07G0019710-2B, Sspon.07G0019710-3D, Sspon.07G0020060-1A, Sspon.07G0020060-2D, Sspon.07G0020300-1A, Sspon.07G0020400-1A, Sspon.07G0020640-2C, Sspon.07G0020730-2C, Sspon.07G0020730-3D, Sspon.07G0021120-1B, Sspon.07G0021120-2C, Sspon.07G0021120-3D, Sspon.07G0021390-2C, Sspon.07G0022730-1B, Sspon.07G0022730-1P,
Sspon.07G0022730-2C, Sspon.07G0022800-1B, Sspon.07G0022900-1B, Sspon.07G0023210-1B, Sspon.07G0023210-2C, Sspon.07G0023210-3D, Sspon.07G0023220-1B, Sspon.07G0024110-1B, Sspon.07G0024110-2C, Sspon.07G0024140-1B, Sspon.07G0024140-2D, Sspon.07G0024150-1B, Sspon.07G0024390-1B, Sspon.07G0024390-2C, Sspon.07G0024390-3D, Sspon.07G0024900-1B, Sspon.07G0025180-1B, Sspon.07G0025180-1P, Sspon.07G0025180-3D, Sspon.07G0025520-1B, Sspon.07G0025530-1B, Sspon.07G0025760-2C, Sspon.07G0026370-1B, Sspon.07G0027010-1P, Sspon.07G0027010-2C,
Sspon.07G0027020-1B, Sspon.07G0027030-1B, Sspon.07G0027030-2C, Sspon.07G0027790-1B, Sspon.07G0028010-1B, Sspon.07G0028130-1B, Sspon.07G0028130-2D, Sspon.07G0028540-1B, Sspon.07G0029250-1B, Sspon.07G0029300-1B, Sspon.07G0029300-2C, Sspon.07G0029400-1B, Sspon.07G0029400-2C, Sspon.07G0029430-1B, Sspon.07G0029480-1B, Sspon.07G0029480-2C, Sspon.07G0029480-3D, Sspon.07G0030560-1C, Sspon.07G0030560-2D, Sspon.07G0032500-1C, Sspon.07G0032500-1P, Sspon.07G0032500-2D, Sspon.07G0032950-1C, Sspon.07G0033960-1C, Sspon.07G0033960-1P,
Sspon.07G0033960-2D, Sspon.07G0034190-1C, Sspon.07G0034190-2D, Sspon.07G0034500-1C, Sspon.07G0034550-2D, Sspon.07G0034960-1C, Sspon.07G0035060-2D, Sspon.07G0035080-1C, Sspon.07G0035240-1D, Sspon.07G0035670-1D, Sspon.07G0037550-1D, Sspon.07G0037560-1D, Sspon.07G0037730-1D, Sspon.07G0037730-1P, Sspon.07G0037730-2P, Sspon.07G0038580-1D, Sspon.07G0038760-1D, Sspon.08G0000860-1A, Sspon.08G0000860-2C, Sspon.08G0001220-1A, Sspon.08G0001220-2B, Sspon.08G0001220-3C, Sspon.08G0001240-1A, Sspon.08G0001240-1P, Sspon.08G0001240-2B,
Sspon.08G0001240-3C, Sspon.08G0001240-4D, Sspon.08G0001380-1A, Sspon.08G0001380-2B, Sspon.08G0001450-1A, Sspon.08G0001450-2B, Sspon.08G0001450-3C, Sspon.08G0001450-4D, Sspon.08G0001680-1A, Sspon.08G0001680-1P, Sspon.08G0001680-2C, Sspon.08G0001980-1A, Sspon.08G0001980-2B, Sspon.08G0001980-3C, Sspon.08G0001980-4D, Sspon.08G0002130-1A, Sspon.08G0002130-1P, Sspon.08G0002130-2B, Sspon.08G0002130-3D, Sspon.08G0002160-3C, Sspon.08G0002270-1A, Sspon.08G0002270-2B, Sspon.08G0002290-1A, Sspon.08G0002290-1T, Sspon.08G0002450-1A,
Sspon.08G0002450-1P, Sspon.08G0002450-2C, Sspon.08G0002450-3D, Sspon.08G0002980-3C, Sspon.08G0003320-3D, Sspon.08G0003340-3C, Sspon.08G0004270-2B, Sspon.08G0004270-3C, Sspon.08G0004640-1A, Sspon.08G0004640-2B, Sspon.08G0004640-3C, Sspon.08G0004640-4D, Sspon.08G0004870-1A, Sspon.08G0004870-2B, Sspon.08G0004870-3C, Sspon.08G0004870-4D, Sspon.08G0004890-1A, Sspon.08G0004890-2B, Sspon.08G0004890-3C, Sspon.08G0004890-4D, Sspon.08G0004930-4D, Sspon.08G0004960-1A, Sspon.08G0005140-1A, Sspon.08G0005140-1P, Sspon.08G0005240-1A,
Sspon.08G0005240-2B, Sspon.08G0005240-3C, Sspon.08G0005240-4D, Sspon.08G0005320-1A, Sspon.08G0005320-2C, Sspon.08G0005320-3D, Sspon.08G0005350-1A, Sspon.08G0005350-2D, Sspon.08G0005480-2B, Sspon.08G0005480-3C, Sspon.08G0005480-4D, Sspon.08G0006260-1A, Sspon.08G0006260-2B, Sspon.08G0006260-3C, Sspon.08G0006260-4D, Sspon.08G0006290-1A, Sspon.08G0006290-2B, Sspon.08G0006290-3C, Sspon.08G0006290-4D, Sspon.08G0006310-1A, Sspon.08G0006450-2B, Sspon.08G0006590-1A, Sspon.08G0006590-2B, Sspon.08G0006590-3C, Sspon.08G0006590-4D,
Sspon.08G0006810-1A, Sspon.08G0006810-2B, Sspon.08G0006810-3C, Sspon.08G0006810-4D, Sspon.08G0006840-1A, Sspon.08G0006840-2B, Sspon.08G0006840-3C, Sspon.08G0006840-4D, Sspon.08G0006910-1A, Sspon.08G0006940-1A, Sspon.08G0006940-1P, Sspon.08G0006940-2C, Sspon.08G0006940-2P, Sspon.08G0006950-1A, Sspon.08G0006950-2D, Sspon.08G0007000-2B, Sspon.08G0007000-3C, Sspon.08G0007000-4D, Sspon.08G0007200-1A, Sspon.08G0007200-4D, Sspon.08G0007360-1A, Sspon.08G0007360-3D, Sspon.08G0007370-1A, Sspon.08G0007620-1A, Sspon.08G0007640-3C,
Sspon.08G0007700-1A, Sspon.08G0007700-2B, Sspon.08G0007700-3C, Sspon.08G0008450-1A, Sspon.08G0008450-1P, Sspon.08G0008450-2B, Sspon.08G0008450-3C, Sspon.08G0008800-1P, Sspon.08G0008800-2C, Sspon.08G0009150-1A, Sspon.08G0009150-4D, Sspon.08G0009230-1A, Sspon.08G0009250-1A, Sspon.08G0009250-1P, Sspon.08G0009250-2B, Sspon.08G0009250-3C, Sspon.08G0009260-1A, Sspon.08G0009260-1P, Sspon.08G0009260-2B, Sspon.08G0009260-3C, Sspon.08G0009260-4D, Sspon.08G0009360-1A, Sspon.08G0009510-1A, Sspon.08G0009510-2C, Sspon.08G0009510-3D,
Sspon.08G0009660-1A, Sspon.08G0009660-2D, Sspon.08G0009790-1A, Sspon.08G0009790-2B, Sspon.08G0009880-1A, Sspon.08G0009880-2B, Sspon.08G0009880-3C, Sspon.08G0009880-4D, Sspon.08G0009940-2B, Sspon.08G0009990-2C, Sspon.08G0009990-3D, Sspon.08G0011030-1A, Sspon.08G0011030-2C, Sspon.08G0012270-1A, Sspon.08G0012270-2B, Sspon.08G0012270-3C, Sspon.08G0012270-4D, Sspon.08G0012590-1A, Sspon.08G0012590-1T, Sspon.08G0012590-2B, Sspon.08G0012710-1A, Sspon.08G0012710-2C, Sspon.08G0013710-1A, Sspon.08G0013710-2D, Sspon.08G0013740-2B,
Sspon.08G0013910-1A, Sspon.08G0013910-2B, Sspon.08G0013910-3D, Sspon.08G0013980-1A, Sspon.08G0013980-2B, Sspon.08G0014010-1A, Sspon.08G0014010-1P, Sspon.08G0014010-3D, Sspon.08G0014100-1A, Sspon.08G0014100-3D, Sspon.08G0014700-1A, Sspon.08G0014700-1P, Sspon.08G0014700-1T, Sspon.08G0014700-2B, Sspon.08G0014700-3D, Sspon.08G0015130-2B, Sspon.08G0015530-1A, Sspon.08G0015530-2D, Sspon.08G0015610-1A, Sspon.08G0015610-2D, Sspon.08G0015650-1A, Sspon.08G0015650-2B, Sspon.08G0015800-1A, Sspon.08G0015800-2B, Sspon.08G0016170-1A,
Sspon.08G0016170-2B, Sspon.08G0016170-3D, Sspon.08G0016490-3D, Sspon.08G0016510-1A, Sspon.08G0016530-2B, Sspon.08G0016750-1A, Sspon.08G0016750-2B, Sspon.08G0016750-3D, Sspon.08G0016950-1A, Sspon.08G0016950-2B, Sspon.08G0016950-3D, Sspon.08G0018130-1B, Sspon.08G0018130-2C, Sspon.08G0019230-2C, Sspon.08G0019890-1B, Sspon.08G0019890-1P, Sspon.08G0019890-2C, Sspon.08G0019890-2P, Sspon.08G0019890-3D, Sspon.08G0020630-1B, Sspon.08G0020800-1B, Sspon.08G0020800-2C, Sspon.08G0020800-3D, Sspon.08G0021270-1B, Sspon.08G0021270-2C,
Sspon.08G0021280-1B, Sspon.08G0021280-2C, Sspon.08G0022200-1B, Sspon.08G0022200-2D, Sspon.08G0022450-1B, Sspon.08G0022450-2D, Sspon.08G0022930-1B, Sspon.08G0022930-1P, Sspon.08G0022930-2C, Sspon.08G0022930-3D, Sspon.08G0022960-1B, Sspon.08G0022970-1B, Sspon.08G0022970-1P, Sspon.08G0022970-1T, Sspon.08G0022970-2D, Sspon.08G0023110-1B, Sspon.08G0023110-2D, Sspon.08G0023620-1B, Sspon.08G0023630-1B, Sspon.08G0023670-1B, Sspon.08G0023830-1B, Sspon.08G0024200-1B, Sspon.08G0024200-2D, Sspon.08G0025040-1C, Sspon.08G0026240-1C,
Sspon.08G0026310-1C, Sspon.08G0026400-2D, Sspon.08G0027080-1C, Sspon.08G0027080-2D, Sspon.08G0027560-1C, Sspon.08G0027650-1D, Sspon.08G0028430-1D, Sspon.08G0028910-1D, Sspon.08G0030070-1D, Sspon.08G0030400-1D, Sspon.08G0030420-1D

ADP-ribosylation (12):
Sspon.03G0014440-3C, Sspon.04G0012020-1A, Sspon.03G0014440-2B, Sspon.03G0014440-1A, Sspon.02G0003360-2C, Sspon.02G0040120-1B, Sspon.02G0003360-1A, Sspon.04G0012020-2D, Sspon.02G0040120-2C, Sspon.01G0032490-1P, Sspon.01G0032490-2D, Sspon.01G0032490-1A

Tyrosine sulfation (6):
Sspon.08G0014480-1A, Sspon.08G0014490-1A, Sspon.08G0014490-1P, Sspon.08G0014500-1A, Sspon.08G0030240-1D, Sspon.08G0030370-1D

S-nitrosylation (9):
Sspon.07G0000910-2B, Sspon.04G0000870-1A, Sspon.07G0000910-1A, Sspon.07G0000910-3D, Sspon.04G0000870-2B, Sspon.02G0023270-3C, Sspon.02G0023270-1A, Sspon.02G0023270-4D, Sspon.07G0000910-1T

S-glutathionylation (49):
Sspon.02G0024100-1A, Sspon.02G0024100-2B, Sspon.02G0024100-3C, Sspon.02G0024100-4D, Sspon.02G0028080-1A, Sspon.02G0028080-2C, Sspon.02G0028090-1A, Sspon.02G0028090-2C, Sspon.02G0032760-2B, Sspon.02G0032760-3C, Sspon.02G0032770-1A, Sspon.02G0054770-1C, Sspon.02G0054770-2D, Sspon.02G0059900-1D, Sspon.03G0009330-1A, Sspon.03G0009330-1P, Sspon.03G0009330-2B, Sspon.03G0009330-3D, Sspon.03G0014180-1A, Sspon.03G0014180-2B, Sspon.03G0014210-1A, Sspon.03G0014210-2C, Sspon.03G0022990-1A, Sspon.03G0022990-2B, Sspon.04G0007290-1A,
Sspon.04G0007290-4D, Sspon.04G0011550-1A, Sspon.04G0011550-2B, Sspon.04G0024540-1B, Sspon.04G0024540-2C, Sspon.04G0024540-3D, Sspon.05G0007380-1A, Sspon.05G0007380-1P, Sspon.05G0007380-3D, Sspon.05G0012610-1A, Sspon.05G0012610-2C, Sspon.06G0004660-3C, Sspon.06G0004670-1A, Sspon.06G0004670-2B, Sspon.06G0016940-1A, Sspon.06G0016940-2B, Sspon.06G0026130-1B, Sspon.06G0026810-1B, Sspon.06G0026810-1P, Sspon.07G0011230-1A, Sspon.07G0011230-2B, Sspon.08G0004480-1A, Sspon.08G0004480-2B, Sspon.08G0004480-3C

Hydroxylation (19):
Sspon.01G0020540-1A, Sspon.01G0020540-2B, Sspon.01G0020540-3C, Sspon.01G0030440-1A, Sspon.01G0044780-1B, Sspon.01G0044780-3D, Sspon.01G0054550-1C, Sspon.02G0041500-1B, Sspon.02G0041500-2C, Sspon.03G0021900-1A, Sspon.03G0036390-1B, Sspon.03G0036390-2C, Sspon.04G0021630-1B, Sspon.04G0021630-2D, Sspon.04G0033840-1C, Sspon.07G0005430-1A, Sspon.07G0005430-1T, Sspon.07G0005430-2C, Sspon.07G0005430-3D

MapMan bin: Protein modification
Identifier: 18
Child terms with annotated genes: Protein modification > glycosylation (236); Protein modification > methylation (14); Protein modification > targeting peptide maturation (130); Protein modification > cysteine disulfide formation (52); Protein modification > protein folding (158); Protein modification > acetylation (30); Protein modification > lipidation (93); Protein modification > phosphorylation (2761); Protein modification > ADP-ribosylation (12); Protein modification > tyrosine sulfation (6); Protein modification > S-nitrosylation (9); Protein modification > S-glutathionylation (49); Protein modification > hydroxylation (19)
